Organism: Phytohabitans houttuyneae. Proteins placed by automatic annotation (unreviewed entries).

Sub-pathway: CDP-diacylglycerol from sn-glycerol 3-phosphate
Step 3 of 3: phosphatidate cytidylyltransferase (EC 2.7.7.41). Genes: Phou_022710 (A0A6V8K6P3)
  a 1,2-diacyl-sn-glycero-3-phosphate + CTP + H(+) = a CDP-1,2-diacyl-sn-glycerol + diphosphate [RHEA:16229]

Pathway: CDP-diacylglycerol biosynthesis (phospholipid metabolism) in Phytohabitans houttuyneae.
